Organism: Selaginella moellendorffii
Source: MapMan bin assignment (PLAZA 5.0)

Genes assigned to this bin (3):
- SMO364G0204
- SMO367G0466
- SMO367G1309

MapMan bin: RNA processing > messenger ribonucleoparticle (mRNP) export > TREX/THO mRNP trafficking complex > mRNA export adaptor activities > mRNA-binding adaptor (ALY/Tho4)
Identifier: 16.10.1.2.1
Parent bin: RNA processing > messenger ribonucleoparticle (mRNP) export > TREX/THO mRNP trafficking complex > mRNA export adaptor activities
